A KEGG organism pathway
Organism: Flavobacterium capsici (Prokaryotes > Bacteria > Bacteroidota > Flavobacterium)
The steps and any description are KEGG's general ones. This genome's genes are matched to them by orthology.
Only part of this genome's gene assignments is listed here.

Reaction sequence 1 (genes listed for only part of it):
1. L-Histidine => Urocanate. L-Histidine <=> Urocanate + Ammonia (R01168, EC 4.3.1.3). Catalysed by histidine ammonia-lyase: hutH (RN605_01325).
2. Urocanate => 4-Imidazolone-5-propanoate. 4-Imidazolone-5-propanoate <=> Urocanate + H2O (R02914, EC 4.2.1.49). Catalysed by urocanate hydratase: RN605_07170.
3. 4-Imidazolone-5-propanoate => N-Formimino-L-glutamate. 4-Imidazolone-5-propanoate + H2O <=> N-Formimino-L-glutamate (R02288, EC 3.5.2.7). Catalysed by imidazolonepropionase: hutI (RN605_03690).
4. N-Formimino-L-glutamate => N-Formyl-L-glutamate. Reaction R02286.
5. N-Formyl-L-glutamate => L-Glutamate. Reaction R00525.
- Alternative to steps 4-5: N-Formimino-L-glutamate => L-Glutamate. N-Formimino-L-glutamate + H2O <=> L-Glutamate + Formamide (R02285, EC 3.5.3.8). Catalysed by formiminoglutamase: RN605_03700.

Further reactions:
- Imidazole-4-acetaldehyde => Imidazole-4-acetate. Imidazole-4-acetaldehyde + NAD+ + H2O <=> Imidazole-4-acetate + NADH + H+ (R04065, EC 1.2.1.3). Catalysed by aldehyde dehydrogenase (NAD+): RN605_04600, RN605_11775.

This pathway is Histidine metabolism - Flavobacterium capsici.
KEGG pathway fcj00340
Class: Metabolism > Amino acid metabolism

Modules complete in this genome:
- Histidine degradation, histidine => N-formiminoglutamate => glutamate (M00045)
